Lipoprotein biosynthesis (signal peptide cleavage) in Roseburia faecis

Class: Protein modification. Proteins placed by automatic annotation (unreviewed entries).

Other members. Genes: lspA (M72_05871, A0A0M6WN68)
